Lipoprotein biosynthesis (N-acyl transfer) in Chitinophaga caeni

Class: Protein modification. Proteins placed by automatic annotation (unreviewed entries).

Member: apolipoprotein N-acyltransferase (EC 2.3.1.269). Genes: lnt (COR50_09075, A0A291QTV4)
  N-terminal S-1,2-diacyl-sn-glyceryl-L-cysteinyl-[lipoprotein] + a glycerophospholipid = N-acyl-S-1,2-diacyl-sn-glyceryl-L-cysteinyl-[lipoprotein] + a 2-acyl-sn-glycero-3-phospholipid + H(+) [RHEA:48228]
